Phosphatidylethanolamine biosynthesis in Cohnella xylanilytica

Class: Phospholipid metabolism. Proteins placed by automatic annotation (unreviewed entries).

Sub-pathway: phosphatidylethanolamine from CDP-diacylglycerol
Step 2 of 2: phosphatidylserine decarboxylase (EC 4.1.1.65). Genes: psd (H7B90_22280, A0A841U7R8)
  a 1,2-diacyl-sn-glycero-3-phospho-L-serine + H(+) = a 1,2-diacyl-sn-glycero-3-phosphoethanolamine + CO2 [RHEA:20828]
